External stimuli response > pathogen > pattern-triggered immunity (PTI) network > bacterial elicitor response > FLS2-BAK1 flagellin receptor complex > co-receptor kinase component (BAK1)
Salvia bowleyana, MapMan bin assignment (PLAZA 5.0)

Identifier: 26.9.1.1.1.2
Parent bin: External stimuli response > pathogen > pattern-triggered immunity (PTI) network > bacterial elicitor response > FLS2-BAK1 flagellin receptor complex

Genes assigned to this bin (4):
SalBow5G3665, SalBow6G4099, SalBow6G6707, SalBow7G2933
